Gluconeogenesis in Gilliamella bombicola

Class: Carbohydrate biosynthesis. Proteins placed by automatic annotation (unreviewed entries).

Member: glucose-6-phosphate isomerase (EC 5.3.1.9). Genes: pgi (GA0061081_1201, A0A1C4DNA6)
  alpha-D-glucose 6-phosphate = beta-D-fructose 6-phosphate [RHEA:11816]
Member: triose-phosphate isomerase (EC 5.3.1.1). Genes: tpiA (GA0061081_10959, A0A1C4CKY7)
  D-glyceraldehyde 3-phosphate = dihydroxyacetone phosphate [RHEA:18585]
